Staphylococcus aureus subsp. anaerobius Zhenghai

Carbohydrate-active enzymes of this genome, by CAZy family (locus or protein name [GenBank protein]).
Taxonomy ID: 72759
Lineage: cellular organisms; Bacteria; Bacillati; Bacillota; Bacilli; Caryophanales; Staphylococcaceae; Staphylococcus; Staphylococcus aureus
Glycoside Hydrolases (GH) in 14 proteins; GlycosylTransferases (GT) in 22 proteins; Polysaccharide Lyases (PL) in 1 proteins; Carbohydrate Esterases (CE) in 2 proteins; Carbohydrate-Binding Modules (CBM) in 6 proteins

GH1 (2): D9Q92_11250 (LacG) [QFZ05549.1]; D9Q92_01125 [QFZ03700.1]
GH13 (2): D9Q92_07415 [QFZ04869.1]; D9Q92_02130 (TreC) [QFZ03884.1]
GH32 (1): D9Q92_10440 [QFZ05399.1]
GH73 (5): D9Q92_11875 [QFZ06167.1]; D9Q92_08795 [QFZ05131.1]; D9Q92_13775 [QFZ06013.1]; D9Q92_09475 [QFZ05230.1]; D9Q92_04765 [QFZ04377.1]
GH170 (1): D9Q92_00715 [QFZ06090.1]
GHnc (3): D9Q92_10760 [QFZ05455.1]; D9Q92_00260 [QFZ06084.1]; D9Q92_13340 [QFZ05931.1]
GT2 (5): D9Q92_03060 [QFZ04050.1]; D9Q92_13885 (PgaC) [QFZ06035.1]; D9Q92_03390 [QFZ04115.1]; D9Q92_13310 [QFZ05926.1]; D9Q92_01080 [QFZ03692.1]
GT4 (8): D9Q92_00565 [QFZ03599.1]; D9Q92_04670 (fragment) [QFZ04358.1]; D9Q92_13795 (GtfA) [QFZ06017.1]; D9Q92_02675 [QFZ03979.1]; D9Q92_00550 [QFZ03596.1]; D9Q92_06975 (BshA) [QFZ04788.1]; D9Q92_00410 [QFZ03568.1]; D9Q92_02670 [QFZ03978.1]
GT8 (1): D9Q92_13790 (GtfB) [QFZ06016.1]
GT26 (1): D9Q92_03040 [QFZ04046.1]
GT28 (2): D9Q92_04560 [QFZ04340.1]; D9Q92_06770 [QFZ04748.1]
GT51 (3): D9Q92_08560 [QFZ05086.1]; D9Q92_09455 [QFZ05227.1]; D9Q92_06935 [QFZ04780.1]
GT119 (2): D9Q92_05080 [QFZ04437.1]; D9Q92_10695 [QFZ05444.1]
PL8 (1): D9Q92_11320 [QFZ05561.1]
CE4 (1): D9Q92_13895 (IcaB) [QFZ06037.1]
CE9 (1): D9Q92_03375 (NagA) [QFZ04112.1]
CBM50 (4): D9Q92_03685 [QFZ04173.1]; D9Q92_00305 [QFZ03548.1]; D9Q92_07105 (EbpS) [QFZ04812.1]; D9Q92_05820 [QFZ04572.1]
CBM50+CBM50 (1): D9Q92_03190 [QFZ04076.1]
CBM50+CBM50+CBM50 (1): D9Q92_02075 [QFZ03874.1]